One subsystem of EMBL GEMs Alkaliphilus oremlandii OhILAs, a genome-scale metabolic model of Alkaliphilus oremlandii OhILAs: 6 reactions and 5 genes.
The model file names no subsystems; reactions are grouped by the subsystem or pathway that their identifiers have in BiGG, VMH, KEGG or MetaCyc, so a group may be only a fragment of its pathway.

- ATP [cytosol] + H2O [cytosol] + Calcium [extracellular space] -> ADP [cytosol] + Calcium [cytosol] + H+ [cytosol] + Phosphate [cytosol]. Calcium transport via ABC system (EC 3.6.3.8), encoded by WP_041719277.1.
- L-Lactate + Ubiquinone-8 -> Pyruvate + Ubiquinol-8 in the cytosol. L-Lactate dehydrogenase (ubiquinone) (EC 1.1.2.3), encoded by WP_012159017.1.
- H+ + NADPH + Ubiquinone -> NADP+ + Ubiquinol in the cytosol. QRr, encoded by WP_012158708.1.
- H+ + NADPH + Oxidized thioredoxin -> NADP+ + Reduced thioredoxin in the cytosol. Thioredoxin reductase (NADPH) (EC 1.8.1.9), encoded by WP_012158528.1 or WP_012158813.1.
- L-Lactate + Menaquinone 8 -> Menaquinol 8 + Pyruvate in the cytosol. L-Lactate dehydrogenase (menaquinone) (EC 1.1.2.3), encoded by WP_012159017.1.
- Menaquinol 8 [cytosol] + 2 H+ [periplasm] + Thiosulfate [periplasm] -> 2 H+ [cytosol] + Menaquinone 8 [cytosol] + Hydrogen sulfide [periplasm] + Sulfite [periplasm]. Thiosulfate Dehydrogenase menaquinone 8  periplasm, no gene assigned.

Genes: WP_041719277.1, WP_012159017.1, WP_012158708.1, WP_012158528.1, WP_012158813.1

Subsystem: Oxidative Phosphorylation